Pathway: Folate transport and metabolism - Vibrio japonicus
KEGG pathway vjp04981
Organism: Vibrio japonicus (Prokaryotes > Bacteria > other Gammaproteobacteria > Vibrio)
Genes are placed on KEGG's reference pathway by orthology. The organism may not use every step.
Class: Organismal Systems > Digestive system

Genes:
NP165_02275: 5-formyltetrahydrofolate cyclo-ligase [K01934; EC 6.3.3.2]
folA (NP165_11295): type 3 dihydrofolate reductase [K00287; EC 1.5.1.3]
NP165_03360: serine hydroxymethyltransferase [K00600; EC 2.1.2.1]
NP165_15860: serine hydroxymethyltransferase [K00600; EC 2.1.2.1]
NP165_10565: thymidylate synthase [K00560; EC 2.1.1.45]
metH (NP165_11675): methionine synthase [K00548; EC 2.1.1.13]
